Organism: Sinomonas humi. Proteins placed by automatic annotation (unreviewed entries).

Member: beta-ketoacyl-[acyl-carrier-protein] synthase III (EC 2.3.1.180). Genes: fabH (LK10_19825, A0A0B2AFJ6)
  malonyl-[ACP] + acetyl-CoA + H(+) = 3-oxobutanoyl-[ACP] + CO2 + CoA [RHEA:12080]
Member: beta-ketoacyl-[acyl-carrier-protein] synthase I (EC 2.3.1.41); beta-ketoacyl-[acyl-carrier-protein] synthase II (EC 2.3.1.179). Genes: LK10_19835 (A0A0B2AA59)
  a fatty acyl-[ACP] + malonyl-[ACP] + H(+) = a 3-oxoacyl-[ACP] + holo-[ACP] + CO2 [RHEA:22836]
  (9Z)-hexadecenoyl-[ACP] + malonyl-[ACP] + H(+) = 3-oxo-(11Z)-octadecenoyl-[ACP] + holo-[ACP] + CO2 [RHEA:55040]
Other members. Genes: acpP (LK10_19830, A0A0B2AF21)

Pathway: fatty acid biosynthesis (lipid metabolism) in Sinomonas humi.
